L-lysine degradation via saccharopine pathway in Gossypium davidsonii

Class: Amino-acid degradation. Proteins placed by automatic annotation (unreviewed entries).

Other members. Genes: Godav_003953 (A0A7J8SJF0)
